Organism: Solanum lycopersicum
Source: MapMan bin assignment (PLAZA 5.0)

Genes assigned to this bin (1):
- Solyc02g070490.4

MapMan bin: Coenzyme metabolism > chlorophyll metabolism > chlorophyll catabolism > chlorophyll dephytylase (CLD)
Identifier: 7.13.2.2
Parent bin: Coenzyme metabolism > chlorophyll metabolism > chlorophyll catabolism
